Lipid metabolism > fatty acid biosynthesis > fatty acid desaturation > trans-delta-3-hexadecenoic acid phosphatidylglycerol desaturase (FAD4)
Chenopodium quinoa, MapMan bin assignment (PLAZA 5.0)

Identifier: 5.1.7.4
Parent bin: Lipid metabolism > fatty acid biosynthesis > fatty acid desaturation

Genes assigned to this bin (3):
- AUR62015742
- AUR62015741
- LOC110720983 (fatty acid desaturase 4, chloroplastic-like)
